FMN biosynthesis in Glycomyces terrestris

Class: Cofactor biosynthesis. Proteins placed by automatic annotation (unreviewed entries).

Sub-pathway: FMN from riboflavin (ATP route)
Step 1 of 1: riboflavin kinase (EC 2.7.1.26); FAD synthase (EC 2.7.7.2). Genes: EIW28_05320 (A0A426V5H2)
  riboflavin + ATP = FMN + ADP + H(+) [RHEA:14357]
  FMN + ATP + H(+) = FAD + diphosphate [RHEA:17237]
